# Cell division > cytokinesis > cell-plate formation > protein kinase (alpha-AURORA/AUR)

Organism: Cucumis sativus
Source: MapMan bin assignment (MapMan store resource 536)

Genes assigned to this bin (1):
- csav3_3g048430

Identifier: 13.4.2.1
Parent bin: Cell division > cytokinesis > cell-plate formation
